EMBL GEMs Spiroplasma chrysopicola DF 1: Transport, extracellular
Organism: Spiroplasma chrysopicola DF 1
30 reactions and 7 genes.
The model file names no subsystems; reactions are grouped by the subsystem or pathway that their identifiers have in BiGG, VMH, KEGG or MetaCyc, so a group may be only a fragment of its pathway.

reaction | equation | compartment | EC | gene rule | PMID
Acetaldehyde reversible transport | Acetaldehyde [extracellular space] ⇌ Acetaldehyde [cytosol] | several | - | none (spontaneous) | -
L-asparate transport via proton symport (3 H) | L-Aspartate [extracellular space] + 3 H+ [extracellular space] → L-Aspartate [cytosol] + 3 H+ [cytosol] | several | - | - | -
Butyrate transport via proton symport, reversible | Butyrate (n-C4:0) [extracellular space] + H+ [extracellular space] ⇌ Butyrate (n-C4:0) [cytosol] + H+ [cytosol] | several | - | - | -
Benzoate transport (diffusion) | Benzoate [extracellular space] ⇌ Benzoate [cytosol] | several | - | none (spontaneous) | -
Choline transport via proton symport | Choline [extracellular space] + H+ [extracellular space] ⇌ Choline [cytosol] + H+ [cytosol] | several | - | - | -
CO2 transporter via diffusion | CO2 [extracellular space] ⇌ CO2 [cytosol] | several | - | none (spontaneous) | -
Deoxycytidine transport in via proton symport | Deoxycytidine [extracellular space] + H+ [extracellular space] → Deoxycytidine [cytosol] + H+ [cytosol] | several | - | - | -
Deoxyguanosine transport in via proton symport | Deoxyguanosine [extracellular space] + H+ [extracellular space] → Deoxyguanosine [cytosol] + H+ [cytosol] | several | - | - | -
Deoxyribose transport via ABC system | ATP [cytosol] + H2O [cytosol] + Deoxyribose [extracellular space] → ADP [cytosol] + H+ [cytosol] + Phosphate [cytosol] + Deoxyribose [cytosol] | several | - | - | -
Formate transport via diffusion | Formate [extracellular space] ⇌ Formate [cytosol] | several | - | WP_016338904.1 | -
Glyceraldehyde facilitated diffusion | D-Glyceraldehyde [extracellular space] ⇌ D-Glyceraldehyde [cytosol] | several | - | WP_016339288.1 | -
Glycerol transport via channel | Glycerol [cytosol] ⇌ Glycerol [extracellular space] | several | - | WP_016339288.1 | -
Guanine reversible transport via proton symport | Guanine [extracellular space] + H+ [extracellular space] → Guanine [cytosol] + H+ [cytosol] | several | - | WP_016339217.1 | -
H2O transport via diffusion | H2O [extracellular space] ⇌ H2O [cytosol] | several | - | none (spontaneous) | -
H2St | Hydrogen sulfide [extracellular space] ⇌ Hydrogen sulfide [cytosol] | several | - | none (spontaneous) | -
Hypoxanthine reversible transport via proton symport | H+ [extracellular space] + Hypoxanthine [extracellular space] → H+ [cytosol] + Hypoxanthine [cytosol] | several | - | WP_016339217.1 | -
Hypoxanthine transport | Hypoxanthine [extracellular space] ⇌ Hypoxanthine [cytosol] | several | - | - | -
Indole transport via proton symport, reversible | H+ [extracellular space] + Indole [extracellular space] ⇌ H+ [cytosol] + Indole [cytosol] | several | - | - | -
Potassium reversible transport  via proton symport | H+ [extracellular space] + Potassium [extracellular space] → H+ [cytosol] + Potassium [cytosol] | several | - | WP_016339278.1 or (WP_016339276.1 and WP_016339278.1) | -
LYStiDF | L-Lysine [extracellular space] ⇌ L-Lysine [cytosol] | several | - | - | -
Ammonia reversible transport | Ammonium [extracellular space] ⇌ Ammonium [cytosol] | several | - | none (spontaneous) | -
NMN permease | NMN [extracellular space] → NMN [cytosol] | several | - | WP_016338905.1 | -
NMN transport via NMN glycohydrolase | H2O [cytosol] + NMN [extracellular space] → H+ [cytosol] + Nicotinamide [cytosol] + Alpha-D-Ribose 5-phosphate [cytosol] | several | 3.2.2.14 | - | -
O2 transport  diffusion | O2 [extracellular space] ⇌ O2 [cytosol] | several | - | none (spontaneous) | -
Pantothenate reversible transport via proton symport | H+ [extracellular space] + (R)-Pantothenate [extracellular space] ⇌ H+ [cytosol] + (R)-Pantothenate [cytosol] | several | - | - | -
Putrescine/ornithine antiporter | Ornithine [cytosol] + Putrescine [extracellular space] ⇌ Putrescine [cytosol] + Ornithine [extracellular space] | several | - | WP_016338705.1 | -
Succinate transport via proton symport | H+ [extracellular space] + Succinate [extracellular space] ⇌ H+ [cytosol] + Succinate [cytosol] | several | - | - | -
Thiamine transport in via proton symport | H+ [extracellular space] + Thiamin [extracellular space] → H+ [cytosol] + Thiamin [cytosol] | several | - | - | -
Uracil transport via facilated diffusion | Uracil [extracellular space] ⇌ Uracil [cytosol] | several | - | - | -
Urea transport via facilitate diffusion | Urea [extracellular space] ⇌ Urea [cytosol] | several | - | WP_016339288.1 | -